Organism: Danio rerio
Category: Metabolic

Summary:
Pentoses are monosaccharides consisting of five carbon atoms with either aldehyde or ketone functional groups. There are eight stereoisomers of aldopentoses, which include arabinose, lyxose, ribose and xylulose, both D- and L- forms, while there are four for 2-ketopentoses, ribulose and xylulose. Ribose is also very biologically important, as it is one of the three parts of RNA, the others being the phosphate and bases, as well as being related to deoxyribose, one of the major constituents of DNA. In this pathway, CDP-ribitol, the alcohol of pentose with an attached CDP, can be converted to and from D-ribitol 5-phosphate by D-ribitol-5-phosphate cytidylyltransferase, either adding a diphosphate group and removing CTP, or adding CTP and removing the diphosphate. D-ribitol 5-phosphate can then be converted to and from D-ribulose 5-phosphate by ribitol 5-phosphate dehydrogenase, which removes or adds a hydrogen. The protein making up this enzyme is currently unknown in Danio rerio. D-ribulose 5-phosphate can be used in the pentose phosphate pathway, and it can also come from that pathway. It is converted to and from xylulose 5-phosphate by ribulse-phosphate 3-epimerase, and then a phosphate can be removed by xylulokinase to form D-xylulose in another two-way reaction. D-xylulose can then be converted to D-xylitol by sorbitol dehydrogenase, and D-xylitol can be converted to and from D-xylose by an aldehyde reductase. D-xylose can also come into this pathway from starch and sucrose metabolism, and can finally be converted to D-xylono-1,5-lactone by trans-1,2-dihydrobenzene-1,2-diol dehydrogenase, forming one of the end products of this pathway. D-xylitol can also be conveted to and from L-threo-2-pentulose, also known as L-xylulose, by dicarbonyl/L-xylulose reductase, after which the L-thre-2-pentulose can be converted to and from L-arabitol by L-arabinitol 4-dehydrogenase, whose protein is also unknown in Danio rerio. Finally, L-arabitol can be converted to and from L-arabinose by aldose reductase, and L-arabinose can be used in either ascorbate and aldarate metabolism or amino sugar and nucleotide sugar metabolisms, and can also come from ascorbate and aldarate metabolism.

Proteins:
Trans-1,2-dihydrobenzene-1,2-diol dehydrogenase (dhdh, Q642M9); D-ribitol-5-phosphate cytidylyltransferase (ispd, A0JPF9)

Compounds and other labels in the diagram:
Adenosine diphosphate; Adenosine triphosphate; CDP-ribitol; Cytidine triphosphate; D-Ribitol 5-phosphate; D-Ribulose 5-phosphate; D-Xylitol; D-Xylono-1,5-lactone; D-Xylose; D-Xylulose; Hydrogen Ion; L-Arabinose; L-Arabitol; L-Threo-2-pentulose; NAD; NADH; NADP; NADPH; Phosphate; Pyrophosphate; Starch; Sucrose; Xylulose 5-phosphate

Reactions among these elements:
1. D-Xylulose + Adenosine triphosphate => Xylulose 5-phosphate + Adenosine diphosphate + Hydrogen Ion; catalyst: xylulokinase, Xylulokinase
2. D-Ribulose 5-phosphate => Xylulose 5-phosphate; catalyst: Ribulose-phosphate 3-epimerase, ribulose-phosphate 3-epimerase
3. D-Ribulose 5-phosphate + NADPH + Hydrogen Ion <=> NADP + D-Ribitol 5-phosphate; catalyst: Ribitol 5-phosphate dehydrogenase
4. D-Ribitol 5-phosphate + Cytidine triphosphate <=> Pyrophosphate + CDP-ribitol; catalyst: CDP ribitol pyrophosphorylase (ispd)
5. D-Xylose + NADP => D-Xylono-1,5-lactone + NADPH + Hydrogen Ion; catalyst: D-xylose 1-dehydrogenase (NADP+) (dhdhl, dhdh)
6. D-Xylose + NADPH + Hydrogen Ion <=> D-Xylitol + NADP; catalyst: Aldehyde reductase, aldehyde reductase 
7. L-Threo-2-pentulose + NADH + Hydrogen Ion <=> L-Arabitol + NAD; catalyst: L-arabinitol 4-dehydrogenase
8. L-Arabitol + NAD <=> L-Arabinose + NADH + Hydrogen Ion; catalyst: Aldose reductase, aldehyde reductase 

References:
PMID 11741871, PMID 15697206, PMID 10572115, PMID 10913097, PMID 15901685

Pathway: Pentose Interconversion (PW122461)